Senescence-Associated Secretory Phenotype (SASP)

Organism: Dictyostelium discoideum
Source: Reactome R-DDI-2559582

Inferred computationally, by protein orthology, from the curated human pathway; names of forms and residue numbers follow that pathway's proteins.

Evidence (PubMed): 8384717, 19597488, 19053174, 8617720, 19218920, 22178396, 23770676, 8688489, 18411265, 21979375, 18555778, 18555777, 11114305, 21686281, 20818427, 19805069, 18267069, 20351173, 8234276

Part of: Cellular Senescence

Steps, following the curated links (steps without a link are placed after those that make their inputs):

Step 1. CDKN1A (p21) prevents association of Cyclin A:Cdk2 with Cdh1
Inputs: CCNA:p-T160-CDK2 + Cdh1:phospho-APC/C complex
Outputs: Cyclin A:phospho-Cdk(Thr 160):Cdh1:phosho-APC/C complex
Compartment: nucleoplasm
Where:
  CCNA:p-T160-CDK2 = complex of CCNA, p-T160-CDK2 (cdk1)
  CCNA = any of Homologues of CCNA1, cycA(1-432)
  Homologues of CCNA1 = any of cycA(1-465), cycD(1-465)
  p-T160-CDK2 (cdk1): with O-phospho-L-threonine at 160
  Cdh1:phospho-APC/C complex = complex of cdh1, phosphorylated anaphase promoting complex (APC/C)
  phosphorylated anaphase promoting complex (APC/C) = complex of ANAPC5, UBE2E1 (DDB_G0281833), ANAPC1, Homologues of UBE2D1, CDC26, anapc10, Ghost homologue of ANAPC7, anapc6, Ghost homologue of ANAPC15, anapc3, anapc11, ANAPC4, UBE2S, UBE2C, ANAPC2, anapc8, Ghost homologue of ANAPC16
  Homologues of UBE2D1 = any of UBE2D1 (DDB_G0290547), ubcB(1-147)
  Cyclin A:phospho-Cdk(Thr 160):Cdh1:phosho-APC/C complex = complex of CCNA:p-T160-CDK2, Cdh1:phospho-APC/C complex
Evidence (PubMed): 11340163, 22178396
Follows, from another pathway: CAK-mediated phosphorylation of Cyclin A:Cdk2 (in Cyclin A:Cdk2-associated events at S phase entry)
Next: step 2

Step 2. CDKN1A (p21) prevents phosphorylation of Cdh1 by Cyclin A:Cdk2
Inputs: ATP + Cyclin A:phospho-Cdk(Thr 160):Cdh1:phosho-APC/C complex
Outputs: ADP + Cyclin A:phospho-Cdk2(Thr 160):phospho-Cdh1:phospho-APC/C complex
Compartment: nucleoplasm
Catalysed by: Cyclin A:phospho-Cdk(Thr 160):Cdh1:phosho-APC/C complex, cyclin-dependent protein serine/threonine kinase activity (active unit: p-T160-CDK2 (cdk1)) (EC 2.7.11.22)
Where:
  Cyclin A:phospho-Cdk2(Thr 160):phospho-Cdh1:phospho-APC/C complex = complex of phospho-Cdh1:phospho-APC/C complex, CCNA:p-T160-CDK2
  phospho-Cdh1:phospho-APC/C complex = complex of phospho-cdh1, phosphorylated anaphase promoting complex (APC/C)
  phospho-cdh1: with phosphorylated residue
Evidence (PubMed): 10548110, 22178396

Step 3. Cdh1:APC/C ubiquitinates EHMT1 and EHMT2
Inputs: 2 Ubiquitin + EHMT1:EHMT2:Cdh1:p-APC/C
Outputs: Ub-EHMT1:Ub-EHMT2:Cdh1:p-APC/C
Compartment: nucleoplasm
Catalysed by: EHMT1:EHMT2:Cdh1:p-APC/C, ubiquitin-protein transferase activity (EC 6.3.2.19)
Where:
  Ubiquitin = any of Homologues of RPS27A(1-76), Homologues of UBB(77-152), Homologues of UBB(153-228), ubqO(1-76)
  Homologues of RPS27A(1-76) = any of ubqD(1-76), ubqF(1-76), ubqG(1-76), ubqI(1-76), ubqH(1-76), ubqJ(1-76), ubqB(1-76)
  Homologues of UBB(77-152) = any of ubqD(77-152), ubqF(77-152), ubqG(77-152), ubqI(77-152), ubqH(77-152), ubqJ(77-152), ubqB(77-152)
  Homologues of UBB(153-228) = any of ubqD(153-228), ubqF(153-228), ubqG(153-228), ubqI(153-228), ubqH(153-228), ubqJ(153-228), ubqB(153-228)
  EHMT1:EHMT2:Cdh1:p-APC/C = complex of Cdh1:phospho-APC/C complex, EHMT1:EHMT2
  EHMT1:EHMT2 = complex of Ghost homologue of EHMT1, Ghost homologue of EHMT2
  Ub-EHMT1:Ub-EHMT2:Cdh1:p-APC/C = complex of Ub-EHMT2, Cdh1:phospho-APC/C complex, Ub-EHMT1
  Ub-EHMT2 = complex of Ubiquitin, Ghost homologue of EHMT2
  Ub-EHMT1 = complex of Ghost homologue of EHMT1, Ubiquitin
Evidence (PubMed): 22178396

Step 4. ERK1/2/5 activate RSK1/2/3
Inputs: 6 ATP + Ribosomal protein S6 kinase
Outputs: 6 ADP + Phospho-Ribosomal protein S6 kinase
Compartment: nucleoplasm
Catalysed by: p-ERK1/2/5 dimers, protein serine/threonine kinase activity (EC 2.7.11.-)
Where:
  Ribosomal protein S6 kinase = any of RPS6KA1 (DDB_G0277449), RPS6KA2 (DDB_G0277449), RPS6KA3 (DDB_G0277449)
  Phospho-Ribosomal protein S6 kinase = any of p-4S,T359,T573-RPS6KA1 (DDB_G0277449), p-4S,T356,T570-RPS6KA2 (DDB_G0277449), p-4S,T231,T365-RPS6KA3 (DDB_G0277449)
  p-4S,T359,T573-RPS6KA1 (DDB_G0277449): with O-phospho-L-serine at 221, O-phospho-L-serine at 363, O-phospho-L-serine at 380, O-phospho-L-serine at 732, O-phospho-L-threonine at 359, O-phospho-L-threonine at 573
  p-4S,T356,T570-RPS6KA2 (DDB_G0277449): with O-phospho-L-serine at 218, O-phospho-L-serine at 360, O-phospho-L-serine at 377, O-phospho-L-serine at 730, O-phospho-L-threonine at 356, O-phospho-L-threonine at 570
  p-4S,T231,T365-RPS6KA3 (DDB_G0277449): with O-phospho-L-serine at 227, O-phospho-L-serine at 369, O-phospho-L-serine at 386, O-phospho-L-serine at 715, O-phospho-L-threonine at 231, O-phospho-L-threonine at 365
  p-ERK1/2/5 dimers = any of p-Y185,Y187 MAPK1 dimer, p-T202, Y204 MAPK3 dimer, p-T1218, Y220 MAPK7 dimer
  p-Y185,Y187 MAPK1 dimer = complex of 2 p-T185,Y187-MAPK1 (glkA)
  p-T185,Y187-MAPK1 (glkA): with O-phospho-L-threonine at 185, O4'-phospho-L-tyrosine at 187
  p-T202, Y204 MAPK3 dimer = complex of 2 p-T202,Y204-MAPK3 (glkA)
  p-T202,Y204-MAPK3 (glkA): with O-phospho-L-threonine at 202, O4'-phospho-L-tyrosine at 204
  p-T1218, Y220 MAPK7 dimer = complex of 2 p-T218,Y221-MAPK7 (erkA)
  p-T218,Y221-MAPK7 (erkA): with O-phospho-L-threonine at 219, O4'-phospho-L-tyrosine at 221
Evidence (PubMed): 12832467, 16626623
Follows, from another pathway: p-T,Y MAPK dimers translocate to nucleus (in Frs2-mediated activation); ERK5 translocates to the nucleus (in Signalling to ERK5); Phosphorylated MAPKs translocate into the nucleus (in RAF/MAP kinase cascade)

Genes (30): DDB_G0277449, DDB_G0281833, DDB_G0290547, anapc1, anapc10, anapc11, anapc2, anapc3, anapc4, anapc5, anapc6, anapc8, cdc26, cdh1, cdk1, cycA, cycD, erkA, glkA, ubcB, ube2c, ube2s, ubqB, ubqD, ubqF, ubqG, ubqH, ubqI, ubqJ, ubqO